One subsystem of EMBL GEMs Archangium gephyra DSM 2261, a genome-scale metabolic model of Archangium gephyra DSM 2261: 4 reactions and 4 genes.
The model file names no subsystems; reactions are grouped by the subsystem or pathway that their identifiers have in BiGG, VMH, KEGG or MetaCyc, so a group may be only a fragment of its pathway.

1. L-alanine dehydrogenase, EC 1.4.1.1
   L-Alanine + H2O + NAD+ => H+ + NADH + Ammonium + Pyruvate  (cytosol)
   Genes: WP_047858241.1

2. PUTA3, EC 1.2.1.88
   L-Glutamate 5-semialdehyde + H2O + NAD+ => L-Glutamate + 2 H+ + NADH  (cytosol)
   Genes: WP_082175421.1

3. Ornithine transacetylase, EC 2.3.1.35
   N2-Acetyl-L-ornithine + L-Glutamate <=> N-Acetyl-L-glutamate + Ornithine  (cytosol)
   Genes: WP_047858120.1 or WP_063796914.1

4. Phosphoserine:homoserine phosphotransferase
   L-Homoserine + O-Phospho-L-serine => O-Phospho-L-homoserine + L-Serine  (cytosol)

Genes: WP_047858241.1, WP_047858120.1, WP_063796914.1, WP_082175421.1

Subsystem: Amino Acid Metabolism